Drug metabolism - other enzymes in unclassified Bacteroides (metagenomic species pangenome msp_0485)
Subsystem of Gut microbiome atlas model msp_0485, a genome-scale metabolic model of unclassified Bacteroides (metagenomic species pangenome msp_0485). It holds 11 reactions.
The model file names no subsystems; reactions are grouped by the subsystem or pathway that their identifiers have in BiGG, VMH, KEGG or MetaCyc, so a group may be only a fragment of its pathway.

reaction | equation | compartment | EC | gene rule | PMID
5'-deoxy-5-fluorocytidine aminohydrolase | NH3 + Doxifluridine → H2O + H+ + 5'-Deoxy-5-fluorocytidine | cytosol | 3.5.4.5 | - | -
alpha-fluoro-beta-ureidopropionic acid amidohydrolase | H2O + 2 H+ + 2-Fluoro-3-ureidopropionic acid → CO2 + NH3 + alpha-Fluoro-beta-alanine | cytosol | 3.5.1.6 | - | -
5-fluorouridine:phosphate alpha-D-ribosyltransferase | Ribose 1-phosphate + 5-FU ⇌ Phosphate + H+ + 5-Fluorouridine | cytosol | 2.4.2.3 | - | -
ATP:5-fluorouridine 5'-phosphotransferase | ATP + 5-Fluorouridine ⇌ ADP + 5-Fluorouridine monophosphate | cytosol | 2.7.1.48 | - | -
5-fluorouridine monophosphate:diphosphate | PRPP + 5-FU → PPi + 5-Fluorouridine monophosphate | cytosol | 2.4.2.10 | - | -
ATP:5-fluorodeoxyuridine 5'-phosphotransferase | ATP + Floxuridine → ADP + 5-Fluorodeoxyuridine monophosphate | cytosol | 2.7.1.21 | - | -
6-thioinosine 5'-monophosphate:diphosphate | PRPP + Mercaptopurine ⇌ PPi + 6-Thioinosine 5'-monophosphate | cytosol | 2.4.2.8 | - | -
6-thioinosine 5'-monophosphate:NAD+ oxidoreductase | H2O + NAD + 6-Thioinosine 5'-monophosphate ⇌ NADH + H+ + 6-Thioxanthine 5'-monophosphate | cytosol | 1.1.1.205 | - | -
6-methylthiopurine 5'-monophosphate ribonucleotide:diphosphate | PRPP + 6-Methylmercaptopurine → PPi + 6-Methylthioinosine-5'-monophosphate | cytosol | 2.4.2.8 | - | -
6-thioguanosine monophosphate:diphosphate | PRPP + Thioguanine ⇌ PPi + 6-Thioguanosine monophosphate | cytosol | 2.4.2.8 | - | -
6-thioxanthine 5'-monophosphate:L-glutamine amido-ligase | PPi + AMP + L-Glutamate + H+ + 6-Thioguanosine monophosphate → H2O + ATP + L-Glutamine + 6-Thioxanthine 5'-monophosphate | cytosol | 6.3.5.2 | - | -